A KEGG organism pathway
Organism: Sporosarcina thermotolerans (Prokaryotes > Bacteria > Bacilli > Sporosarcina)
The steps and any description are KEGG's general ones. This genome's genes are matched to them by orthology.
Only part of this genome's gene assignments is listed here.

[Reaction sequence 1 (genes listed for only part of it)]
(1) Cob(II)yrinate a,c diamide => Adenosyl cobyrinate a,c diamide. 2 ATP + 2 Cob(II)yrinate a,c diamide + [Reduced NADPH---hemoprotein reductase] <=> 2 Triphosphate + 2 Adenosyl cobyrinate a,c diamide + [Oxidized NADPH---hemoprotein reductase] (R12184, EC 2.5.1.17). Catalysed by cob(I)alamin adenosyltransferase: QNH10_00410.
(2) Adenosyl cobyrinate a,c diamide => Adenosyl cobyrinate hexaamide. Reaction R05225.
(3) Adenosyl cobyrinate hexaamide => Adenosyl cobinamide. ATP + Adenosyl cobyrinate hexaamide + (R)-1-Aminopropan-2-ol <=> ADP + Orthophosphate + Adenosyl cobinamide (R07302, EC 6.3.1.10). Catalysed by adenosylcobinamide-phosphate synthase: cbiB (QNH10_00445).
(4) Adenosyl cobinamide => Adenosyl cobinamide phosphate. Adenosyl cobinamide + ATP <=> Adenosyl cobinamide phosphate + ADP (R05221, EC 2.7.1.156). Catalysed by adenosylcobinamide kinase / adenosylcobinamide-phosphate guanylyltransferase: QNH10_00435. Alternatively: Adenosyl cobinamide + GTP <=> Adenosyl cobinamide phosphate + GDP (R06558, EC 2.7.1.156). Catalysed by adenosylcobinamide kinase / adenosylcobinamide-phosphate guanylyltransferase: QNH10_00435.
  Alternative to steps 3-4: Adenosyl cobyrinate hexaamide => Adenosyl cobinamide phosphate. Adenosyl cobyrinate hexaamide + D-1-Aminopropan-2-ol O-phosphate + ATP <=> Adenosyl cobinamide phosphate + ADP + Orthophosphate (R06529, EC 6.3.1.10). Catalysed by adenosylcobinamide-phosphate synthase: cbiB.
(5) Adenosyl cobinamide phosphate => Adenosine-GDP-cobinamide. Adenosyl cobinamide phosphate + GTP <=> Adenosine-GDP-cobinamide + Diphosphate (R05222, EC 2.7.7.62). Catalysed by adenosylcobinamide kinase / adenosylcobinamide-phosphate guanylyltransferase: QNH10_00435.
(6) New starting compound: Dimethylbenzimidazole => N1-(5-Phospho-alpha-D-ribosyl)-5,6-dimethylbenzimidazole. Reaction R04148.
(7) N1-(5-Phospho-alpha-D-ribosyl)-5,6-dimethylbenzimidazole => alpha-Ribazole. N1-(5-Phospho-alpha-D-ribosyl)-5,6-dimethylbenzimidazole + H2O <=> alpha-Ribazole + Orthophosphate (R04594, EC 3.1.3.73). Catalysed by alpha-ribazole phosphatase: QNH10_00420, QNH10_10330.
(8) Adenosine-GDP-cobinamide + alpha-Ribazole => Cobamide coenzyme. Cobamide coenzyme + GMP <=> Adenosine-GDP-cobinamide + alpha-Ribazole (R05223, EC 2.7.8.26). Catalysed by adenosylcobinamide-GDP ribazoletransferase: cobS (QNH10_00425).

[Reaction sequence 2 (genes listed for only part of it)]
(1) L-Glutamate => L-Glutamyl-tRNA(Glu). Reaction R05578.
(2) L-Glutamyl-tRNA(Glu) => (S)-4-Amino-5-oxopentanoate. L-Glutamyl-tRNA(Glu) + NADPH + H+ <=> (S)-4-Amino-5-oxopentanoate + tRNA(Glu) + NADP+ (R04109, EC 1.2.1.70). Catalysed by glutamyl-tRNA reductase: hemA (QNH10_15920).
(3) (S)-4-Amino-5-oxopentanoate => 5-Aminolevulinate. 5-Aminolevulinate <=> (S)-4-Amino-5-oxopentanoate (R02272, EC 5.4.3.8). Catalysed by glutamate-1-semialdehyde 2,1-aminomutase: QNH10_07380, hemL (QNH10_15895).
(4) 5-Aminolevulinate => Porphobilinogen. 2 5-Aminolevulinate <=> Porphobilinogen + 2 H2O (R00036, EC 4.2.1.24). Catalysed by porphobilinogen synthase: hemB (QNH10_15900).
(5) Porphobilinogen => Hydroxymethylbilane. 4 Porphobilinogen + H2O <=> Hydroxymethylbilane + 4 Ammonia (R00084, EC 2.5.1.61). Catalysed by hydroxymethylbilane synthase: hemC (QNH10_15910).
(6) Hydroxymethylbilane => Uroporphyrinogen III. Hydroxymethylbilane <=> Uroporphyrinogen III + H2O (R03165, EC 4.2.1.75). Catalysed by uroporphyrinogen-III synthase: QNH10_15905.
(7) Uroporphyrinogen III => Coproporphyrinogen III. Reaction R03197.
(8) Coproporphyrinogen III => Protoporphyrinogen IX. Coproporphyrinogen III + 2 S-Adenosyl-L-methionine <=> Protoporphyrinogen IX + 2 CO2 + 2 L-Methionine + 2 5'-Deoxyadenosine (R06895, EC 1.3.98.3). Catalysed by oxygen-independent coproporphyrinogen III oxidase: hemW (QNH10_15430).
(9) Protoporphyrinogen IX => Protoporphyrin. Reaction R03222 or R09489 or R12605.
(10) Protoporphyrin => Heme. Protoporphyrin + Fe2+ <=> Heme + 2 H+ (R00310, EC 4.98.1.1). Catalysed by protoporphyrin/coproporphyrin ferrochelatase: hemH (QNH10_18170).

[Reaction sequence 3 (genes listed for only part of it)]
(1) L-Glutamyl-tRNA(Glu) => (S)-4-Amino-5-oxopentanoate. Reaction R04109 (hemA), as in step 2 of reaction sequence 2.
(2) (S)-4-Amino-5-oxopentanoate => 5-Aminolevulinate. Reaction R02272 (QNH10_07380, hemL), as in step 3 of reaction sequence 2.
(3) 5-Aminolevulinate => Porphobilinogen. Reaction R00036 (hemB), as in step 4 of reaction sequence 2.
(4) Porphobilinogen => Hydroxymethylbilane. Reaction R00084 (hemC), as in step 5 of reaction sequence 2.
(5) Hydroxymethylbilane => Uroporphyrinogen III. Reaction R03165 (QNH10_15905), as in step 6 of reaction sequence 2.
(6) Uroporphyrinogen III => Coproporphyrinogen III. Reaction R03197.
(7) Coproporphyrinogen III => Coproporphyrin III. Reaction R04178.
(8) Coproporphyrin III => Fe-coproporphyrin III. Fe-coproporphyrin III + 2 H+ <=> Coproporphyrin III + Fe2+ (R11329, EC 4.99.1.9). Catalysed by protoporphyrin/coproporphyrin ferrochelatase: hemH.
(9) Fe-coproporphyrin III => Heme. Fe-coproporphyrin III + 2 Hydrogen peroxide <=> Heme + 2 CO2 + 4 H2O (R11522, EC 1.3.98.5). Catalysed by hydrogen peroxide-dependent heme synthase: QNH10_00515.

[Further reactions]
  Cob(I)yrinate a,c diamide => Adenosyl cobyrinate a,c diamide. Cob(I)yrinate a,c diamide + ATP <=> Adenosyl cobyrinate a,c diamide + Triphosphate (R05220, EC 2.5.1.17). Catalysed by cob(I)alamin adenosyltransferase: QNH10_00410.
  Heme => Heme O. Heme + H2O + trans,trans-Farnesyl diphosphate <=> Heme O + Diphosphate (R07411, EC 2.5.1.141). Catalysed by heme o synthase: cyoE (QNH10_11150).
  Heme O => Heme A. Heme O + H2O + 2 Acceptor <=> Heme A + 2 Reduced acceptor (R07412, EC 1.17.99.9). Catalysed by heme a synthase: QNH10_11145.
  Cob(I)alamin => Cobamide coenzyme. ATP + Cob(I)alamin <=> Triphosphate + Cobamide coenzyme (R01492, EC 2.5.1.17). Catalysed by cob(I)alamin adenosyltransferase: QNH10_00410.
  L-Threonine O-3-phosphate => D-1-Aminopropan-2-ol O-phosphate. L-Threonine O-3-phosphate <=> D-1-Aminopropan-2-ol O-phosphate + CO2 (R06530, EC 4.1.1.81). Catalysed by threonine-phosphate decarboxylase: cobD (QNH10_00440).
  Cobinamide => Adenosyl cobinamide. ATP + Cobinamide <=> Triphosphate + Adenosyl cobinamide (R07268, EC 2.5.1.17). Catalysed by cob(I)alamin adenosyltransferase: QNH10_00410.

This pathway is Porphyrin metabolism - Sporosarcina thermotolerans.
KEGG pathway stho00860
Class: Metabolism > Metabolism of cofactors and vitamins
